# Protein biosynthesis > ribosome biogenesis > rRNA biosynthesis > ITS2 rRNA removal > polynucleotide kinase (GRC3)

Organism: Beta vulgaris
Source: MapMan bin assignment (PLAZA 5.0)

Genes assigned to this bin (1):
- EL10Ac5g10874

Identifier: 17.1.1.9.2
Parent bin: Protein biosynthesis > ribosome biogenesis > rRNA biosynthesis > ITS2 rRNA removal
